Organism: Streptomyces violaceoruber. Proteins placed by automatic annotation (unreviewed entries).

Member: maltokinase (EC 2.7.1.175). Genes: B1H20_25560 (A0A1V0UH07)
  D-maltose + ATP = alpha-maltose 1-phosphate + ADP + H(+) [RHEA:31915]
Other members. Genes: glgB (B1H20_25555, A0A1V0UGL4)

Pathway: glycogen biosynthesis (glycan biosynthesis) in Streptomyces violaceoruber.
